Organism: Eurystomus gularis. Proteins placed by automatic annotation (unreviewed entries).

Sub-pathway: glutathione from L-cysteine and L-glutamate
Step 1 of 2: glutamate--cysteine ligase (EC 6.3.2.2). Genes: Gclc (EURGUL_R12945, A0A7L4DGL2)
  L-cysteine + L-glutamate + ATP = gamma-L-glutamyl-L-cysteine + ADP + phosphate + H(+) [RHEA:13285]
Step 2 of 2: glutathione synthase (EC 6.3.2.3). Genes: Gss (EURGUL_R06102, A0A7L4D4E7)
  gamma-L-glutamyl-L-cysteine + glycine + ATP = glutathione + ADP + phosphate + H(+) [RHEA:13557]
  gamma-L-glutamyl-(2S)-2-aminobutanoate + glycine + ATP = ophthalmate + ADP + phosphate + H(+) [RHEA:72075]

Not placed at a step:
Other members. Genes: Gclm (EURGUL_R10703, A0A7L4D6J7)

Pathway: glutathione biosynthesis (sulfur metabolism) in Eurystomus gularis.
